Protein export - Paraburkholderia terricola
KEGG pathway pts03060
Organism: Paraburkholderia terricola (Prokaryotes > Bacteria > Betaproteobacteria > Paraburkholderia)
Genes are placed on KEGG's reference pathway by orthology. The organism may not use every step.
Only part of this genome's gene assignments is listed here.
Class: Genetic Information Processing > Folding, sorting and degradation

The protein export is the active transport of proteins from the cytoplasm to the exterior of the cell, or to the periplasmic compartment in Gram-negative bacteria. The sec dependent pathway is the general protein export system that transports newly synthesized proteins into or across the cell membrane. The translocation channel is formed from a conserved trimeric membrane protein complex, called the Sec61/SecY complex. The twin-arginine translocation (Tat) pathway is another protein transport system that transports folded proteins in bacteria, archaea, and chloroplasts. Many Tat systems comprise three functionally different membrane proteins, TatA, TatB, and TatC, but TatA and TatE seem to have overlapping functions, with TatA having by far the more important role.

## Genes
- ffs (CUJ90_07740): signal recognition particle 4.5S RNA [K01983]
- CUJ90_15845: preprotein translocase subunit SecA [K03070; EC 7.4.2.8]
- CUJ90_01525: protein-export chaperone SecB [K03071]
- secD (CUJ90_02385): protein translocase subunit SecD [K03072]
- CUJ90_16820: preprotein translocase subunit SecE [K03073]
- secF (CUJ90_02380): protein translocase subunit SecF [K03074]
- CUJ90_05210: preprotein translocase subunit SecG [K03075]
- CUJ90_16650: preprotein translocase subunit SecY [K03076]
- lepB (CUJ90_07280): signal peptidase I [K03100; EC 3.4.21.89]
- lepB (CUJ90_13160): signal peptidase I [K03100; EC 3.4.21.89]
- CUJ90_14395: lipoprotein signal peptidase [K03101; EC 3.4.23.36]
- CUJ90_15735: signal recognition particle protein [K03106; EC 3.6.5.4]
- CUJ90_01715: signal recognition particle-docking protein FtsY [K03110]
- CUJ90_16295: twin-arginine translocase subunit TatA [K03116]
- tatB (CUJ90_16290): twin-arginine translocase subunit TatB [K03117]
- tatC (CUJ90_16285): twin-arginine translocase subunit TatC [K03118]
- CUJ90_02390: preprotein translocase subunit YajC [K03210]
- CUJ90_18395: membrane protein insertase YidC [K03217]
